A KEGG organism pathway
Organism: Halorussus vallis (Prokaryotes > Archaea > Methanobacteriota > Halorussus)
The steps and any description are KEGG's general ones. This genome's genes are matched to them by orthology.

Reaction sequence 1 (genes listed for only part of it):
Step 1: L-Aspartate => 4-Phospho-L-aspartate. ATP + L-Aspartate <=> ADP + 4-Phospho-L-aspartate (R00480, EC 2.7.2.4). Catalysed by aspartate kinase: NGM07_12010.
Step 2: 4-Phospho-L-aspartate => L-Aspartate 4-semialdehyde. L-Aspartate 4-semialdehyde + Orthophosphate + NADP+ <=> 4-Phospho-L-aspartate + NADPH + H+ (R02291, EC 1.2.1.11). Catalysed by aspartate-semialdehyde dehydrogenase: asd (NGM07_05240).
Step 3: L-Aspartate 4-semialdehyde => (2S,4S)-4-Hydroxy-2,3,4,5-tetrahydrodipicolinate. L-Aspartate 4-semialdehyde + Pyruvate <=> (2S,4S)-4-Hydroxy-2,3,4,5-tetrahydrodipicolinate + H2O (R10147, EC 4.3.3.7). Catalysed by 4-hydroxy-tetrahydrodipicolinate synthase: NGM07_09460, NGM07_14110, dapA (NGM07_18185).
Step 4: (2S,4S)-4-Hydroxy-2,3,4,5-tetrahydrodipicolinate => 2,3,4,5-Tetrahydrodipicolinate. 2,3,4,5-Tetrahydrodipicolinate + NAD+ + H2O <=> (2S,4S)-4-Hydroxy-2,3,4,5-tetrahydrodipicolinate + NADH + H+ (R04198, EC 1.17.1.8). Catalysed by 4-hydroxy-tetrahydrodipicolinate reductase: dapB (NGM07_18180). Alternatively: 2,3,4,5-Tetrahydrodipicolinate + NADP+ + H2O <=> (2S,4S)-4-Hydroxy-2,3,4,5-tetrahydrodipicolinate + NADPH + H+ (R04199, EC 1.17.1.8). Catalysed by 4-hydroxy-tetrahydrodipicolinate reductase: dapB.
Step 5: 2,3,4,5-Tetrahydrodipicolinate => N-Succinyl-2-L-amino-6-oxoheptanedioate. Succinyl-CoA + 2,3,4,5-Tetrahydrodipicolinate + H2O <=> CoA + N-Succinyl-2-L-amino-6-oxoheptanedioate (R04365, EC 2.3.1.117). Catalysed by 2,3,4,5-tetrahydropyridine-2,6-dicarboxylate N-succinyltransferase: NGM07_18175.
Step 6: N-Succinyl-2-L-amino-6-oxoheptanedioate <=> N-Succinyl-LL-2,6-diaminoheptanedioate. Reaction R04475. No gene is listed for this step.
Step 7: N-Succinyl-LL-2,6-diaminoheptanedioate => LL-2,6-Diaminoheptanedioate. N-Succinyl-LL-2,6-diaminoheptanedioate + H2O <=> Succinate + LL-2,6-Diaminoheptanedioate (R02734, EC 3.5.1.18). Catalysed by succinyl-diaminopimelate desuccinylase: NGM07_09010, NGM07_18160.
Step 8: LL-2,6-Diaminoheptanedioate <=> meso-2,6-Diaminoheptanedioate (R02735, EC 5.1.1.7). Catalysed by diaminopimelate epimerase: dapF (NGM07_18165).
Step 9: meso-2,6-Diaminoheptanedioate => L-Lysine. meso-2,6-Diaminoheptanedioate <=> L-Lysine + CO2 (R00451, EC 4.1.1.20). Catalysed by diaminopimelate decarboxylase: lysA (NGM07_18170).

Reaction sequence 2 (genes listed for only part of it):
Step 1: L-2-Aminoadipate => LysW-gamma-L-alpha-aminoadipate. Reaction R09775. No gene is listed for this step.
Step 2: LysW-gamma-L-alpha-aminoadipate => LysW-gamma-L-alpha-aminoadipyl 6-phosphate. LysW-gamma-L-alpha-aminoadipate + ATP <=> LysW-gamma-L-alpha-aminoadipyl 6-phosphate + ADP (R09776, EC 2.7.2.17). Catalysed by [amino group carrier protein]-L-2-aminoadipate/L-glutamate 6-kinase: NGM07_11170.
Step 3: LysW-gamma-L-alpha-aminoadipyl 6-phosphate => LysW-gamma-L-alpha-aminoadipate 6-semialdehyde. LysW-gamma-L-alpha-aminoadipyl 6-phosphate + NADPH + H+ <=> LysW-gamma-L-alpha-aminoadipate 6-semialdehyde + NADP+ + Orthophosphate (R09777, EC 1.2.1.103). Catalysed by [amino group carrier protein]-6-phospho-L-2-aminoadipate/5-phospho-L-glutamate reductase: argC (NGM07_11165).
Step 4: LysW-gamma-L-alpha-aminoadipate 6-semialdehyde => LysW-gamma-L-lysine. LysW-gamma-L-alpha-aminoadipate 6-semialdehyde + L-Glutamate <=> LysW-gamma-L-lysine + 2-Oxoglutarate (R09778, EC 2.6.1.118). Catalysed by [amino-group carrier protein]-gamma-(L-lysyl/L-ornithyl)-L-glutamate aminotransferase: NGM07_11175.
Step 5: LysW-gamma-L-lysine => L-Lysine. LysW-gamma-L-lysine + H2O <=> L-Lysine + alpha-Aminoadipate carrier protein LysW (R09779, EC 3.5.1.130). Catalysed by [amino group carrier protein]-lysine/ornithine hydrolase: NGM07_11180.

Further reactions:
  L-Homoserine <=> L-Aspartate 4-semialdehyde. L-Homoserine + NAD+ <=> L-Aspartate 4-semialdehyde + NADH + H+ (R01773, EC 1.1.1.3). Catalysed by homoserine dehydrogenase: NGM07_15080.
  L-Homoserine <=> L-Aspartate 4-semialdehyde. L-Homoserine + NADP+ <=> L-Aspartate 4-semialdehyde + NADPH + H+ (R01775, EC 1.1.1.3). Catalysed by homoserine dehydrogenase: NGM07_15080.

Other genes on the map:
  lysW (NGM07_11155): lysine biosynthesis protein LysW [K05826]

The pathway described above: Lysine biosynthesis - Halorussus vallis
KEGG pathway haxy00300
Class: Metabolism > Amino acid metabolism
